EMBL GEMs Geobacter uraniireducens Rf4: Glycerophospholipid metabolism
Organism: Geobacter uraniireducens Rf4
124 reactions and 19 genes.
The model file names no subsystems; reactions are grouped by the subsystem or pathway that their identifiers have in BiGG, VMH, KEGG or MetaCyc, so a group may be only a fragment of its pathway.

- Dodecanoyl-ACP (n-C12:0ACP) + H+ + Phosphate → Acyl carrier protein + Dodecanoly-phosphate (n-C12:0) in the cytosol. Acyl-(acyl carrier protein):phosphate acyltransferase (C12:0), encoded by WP_011938767.1.
- Dodecanoly-phosphate (n-C12:0) + Glycerol 3-phosphate → 1-dodecanoyl-sn-glycerol 3-phosphate + H+ + Phosphate in the cytosol. Acyl-phosphate:glycerol-3-phosphate acyltransferase (C12:0), encoded by WP_011940710.1.
- 1-dodecanoyl-sn-glycerol 3-phosphate + Dodecanoyl-ACP (n-C12:0ACP) → Acyl carrier protein + 1,2-didodecanoyl-sn-glycerol 3-phosphate in the cytosol. 1-tetradecanoyl-sn-glycerol 3-phosphate O-acyltransferase (n-C12:0) (EC 2.3.1.51), encoded by WP_011939699.1 or WP_011941165.1.
- CTP + H+ + 1,2-didodecanoyl-sn-glycerol 3-phosphate → CDP-1,2-didodecanoylglycerol + Diphosphate in the cytosol. CDP-diacylglycerol synthetase (n-C12:0) (EC 2.7.7.41), encoded by WP_011938796.1 or WP_041246149.1.
- CDP-1,2-didodecanoylglycerol + Glycerol 3-phosphate → CMP + H+ + Phosphatidylglycerophosphate (didodecanoyl, n-C12:0) in the cytosol. Phosphatidylglycerol synthase (n-C12:0) (EC 2.7.8.5), encoded by WP_011939350.1.
- H2O + Phosphatidylglycerophosphate (didodecanoyl, n-C12:0) → Phosphatidylglycerol (didodecanoyl, n-C12:0) + Phosphate in the cytosol. Phosphatidylglycerol phosphate phosphatase (n-C14:0) (EC 3.1.3.27), encoded by WP_011937161.1.
- CDP-1,2-didodecanoylglycerol + L-Serine → CMP + H+ + Phosphatidylserine (didodecanoyl, n-C12:0) in the cytosol. Phosphatidylserine syntase (n-C12:0) (EC 2.7.8.8), encoded by WP_011940520.1.
- H+ + Phosphatidylserine (didodecanoyl, n-C12:0) → CO2 + Phosphatidylethanolamine (didodecanoyl, n-C12:0) in the cytosol. Phosphatidylserine decarboxylase (n-C12:0) (EC 4.1.1.65), encoded by WP_011938417.1 or WP_011940521.1.
- H2O + 1,2-didodecanoyl-sn-glycerol 3-phosphate → 1,2-Diacyl-sn-glycerol (didodecanoyl, n-C12:0) + Phosphate in the cytosol. Phosphatidate phosphatase (n-C12:0), no gene assigned.
- 1,2-Diacyl-sn-glycerol (didodecanoyl, n-C12:0) + ATP → ADP + H+ + 1,2-didodecanoyl-sn-glycerol 3-phosphate in the cytosol. Diacylglycerol kinase (n-C12:0), encoded by WP_011938528.1 or WP_011938678.1.
- Dodecanoly-phosphate (n-C12:0) + H2O → Dodecanoate (n-C12:0) + 2 H+ + Phosphate in the cytosol. Acylphosphatase (C12:0), encoded by WP_011938223.1.
- H+ + Myristoyl-ACP (n-C14:0ACP) + Phosphate → Acyl carrier protein + Tetradecanoyl-phosphate (n-C14:0) in the cytosol. Acyl-(acyl carrier protein):phosphate acyltransferase (C14:0), encoded by WP_011938767.1.
- Glycerol 3-phosphate + Tetradecanoyl-phosphate (n-C14:0) → 1-tetradecanoyl-sn-glycerol 3-phosphate + H+ + Phosphate in the cytosol. Acyl-phosphate:glycerol-3-phosphate acyltransferase (C14:0), encoded by WP_011940710.1.
- 1-tetradecanoyl-sn-glycerol 3-phosphate + Myristoyl-ACP (n-C14:0ACP) → Acyl carrier protein + 1,2-ditetradecanoyl-sn-glycerol 3-phosphate in the cytosol. 1-tetradecanoyl-sn-glycerol 3-phosphate O-acyltransferase (n-C14:0) (EC 2.3.1.51), encoded by WP_011939699.1 or WP_011941165.1.
- CTP + H+ + 1,2-ditetradecanoyl-sn-glycerol 3-phosphate → CDP-1,2-ditetradecanoylglycerol + Diphosphate in the cytosol. CDP-diacylglycerol synthetase (n-C14:0) (EC 2.7.7.41), encoded by WP_011938796.1 or WP_041246149.1.
- CDP-1,2-ditetradecanoylglycerol + Glycerol 3-phosphate → CMP + H+ + Phosphatidylglycerophosphate (ditetradecanoyl, n-C14:0) in the cytosol. Phosphatidylglycerol synthase (n-C14:0), encoded by WP_011939350.1.
- H2O + Phosphatidylglycerophosphate (ditetradecanoyl, n-C14:0) → Phosphatidylglycerol (ditetradecanoyl, n-C14:0) + Phosphate in the cytosol. Phosphatidylglycerol phosphate phosphatase (n-C14:0), encoded by WP_011937161.1.
- CDP-1,2-ditetradecanoylglycerol + L-Serine → CMP + H+ + Phosphatidylserine (ditetradecanoyl, n-C14:0) in the cytosol. Phosphatidylserine syntase (n-C14:0), encoded by WP_011940520.1.
- H+ + Phosphatidylserine (ditetradecanoyl, n-C14:0) → CO2 + Phosphatidylethanolamine (ditetradecanoyl, n-C14:0) in the cytosol. Phosphatidylserine decarboxylase (n-C14:0), encoded by WP_011938417.1 or WP_011940521.1.
- H2O + 1,2-ditetradecanoyl-sn-glycerol 3-phosphate → 1,2-Diacyl-sn-glycerol (ditetradecanoyl, n-C14:0) + Phosphate in the cytosol. Phosphatidate phosphatase (n-C14:0), no gene assigned.
- 1,2-Diacyl-sn-glycerol (ditetradecanoyl, n-C14:0) + ATP → ADP + H+ + 1,2-ditetradecanoyl-sn-glycerol 3-phosphate in the cytosol. Diacylglycerol kinase (n-C14:0), encoded by WP_011938528.1 or WP_011938678.1.
- H2O + Tetradecanoyl-phosphate (n-C14:0) → 2 H+ + Phosphate + Tetradecanoate (n-C14:0) in the cytosol. Acylphosphatase (C14:0), encoded by WP_011938223.1.
- H+ + Phosphate + Cis-tetradec-7-enoyl-[acyl-carrier protein] (n-C14:1) → Acyl carrier protein + Tetradecanoyl-phosphate (n-C14:1) in the cytosol. Acyl-(acyl carrier protein):phosphate acyltransferase (C14:1), encoded by WP_011938767.1.
- Glycerol 3-phosphate + Tetradecanoyl-phosphate (n-C14:1) → 1-tetradec-7-enoyl-sn-glycerol 3-phosphate + H+ + Phosphate in the cytosol. Acyl-phosphate:glycerol-3-phosphate acyltransferase (C14:1), encoded by WP_011940710.1.
- 1-tetradec-7-enoyl-sn-glycerol 3-phosphate + Cis-tetradec-7-enoyl-[acyl-carrier protein] (n-C14:1) → Acyl carrier protein + 1,2-ditetradec-7-enoyl-sn-glycerol 3-phosphate in the cytosol. 1-tetradec-7-enoyl-sn-glycerol 3-phosphate O-acyltransferase (n-C14:1) (EC 2.3.1.51), encoded by WP_011939699.1 or WP_011941165.1.
- CTP + H+ + 1,2-ditetradec-7-enoyl-sn-glycerol 3-phosphate → CDP-1,2-ditetradec-7-enoylglycerol + Diphosphate in the cytosol. CDP-diacylglycerol synthetase (n-C14:1) (EC 2.7.7.41), encoded by WP_041246149.1.
- CDP-1,2-ditetradec-7-enoylglycerol + Glycerol 3-phosphate → CMP + H+ + Phosphatidylglycerophosphate (ditetradec-7-enoyl, n-C14:1) in the cytosol. Phosphatidylglycerol synthase (n-C14:1), encoded by WP_011939350.1.
- H2O + Phosphatidylglycerophosphate (ditetradec-7-enoyl, n-C14:1) → Phosphatidylglycerol (ditetradec-7-enoyl, n-C14:1) + Phosphate in the cytosol. Phosphatidylglycerol phosphate phosphatase (n-C14:1), encoded by WP_011937161.1.
- CDP-1,2-ditetradec-7-enoylglycerol + L-Serine → CMP + H+ + Phosphatidylserine (ditetradec-7-enoyl, n-C14:1) in the cytosol. Phosphatidylserine syntase (n-C14:1), encoded by WP_011940520.1.
- H+ + Phosphatidylserine (ditetradec-7-enoyl, n-C14:1) → CO2 + Phosphatidylethanolamine (ditetradec-7-enoyl, n-C14:1) in the cytosol. Phosphatidylserine decarboxylase (n-C14:1), encoded by WP_011938417.1 or WP_011940521.1.
- H2O + Tetradecanoyl-phosphate (n-C14:1) → 2 H+ + Phosphate + Tetradecenoate (n-C14:1) in the cytosol. Acylphosphatase (C14:1), encoded by WP_011938223.1.
- H+ + Palmitoyl-ACP (n-C16:0ACP) + Phosphate → Acyl carrier protein + Hexadecanoyl-phosphate (n-C16:0) in the cytosol. Acyl-(acyl carrier protein):phosphate acyltransferase (C16:0), encoded by WP_011938767.1.
- Glycerol 3-phosphate + Hexadecanoyl-phosphate (n-C16:0) → 1-hexadecanoyl-sn-glycerol 3-phosphate + H+ + Phosphate in the cytosol. Acyl-phosphate:glycerol-3-phosphate acyltransferase (C16:0), encoded by WP_011940710.1.
- 1-hexadecanoyl-sn-glycerol 3-phosphate + Palmitoyl-ACP (n-C16:0ACP) → Acyl carrier protein + 1,2-dihexadecanoyl-sn-glycerol 3-phosphate in the cytosol. 1-hexadecanoyl-sn-glycerol 3-phosphate O-acyltransferase (n-C16:0) (EC 2.3.1.51), encoded by WP_011939699.1 or WP_011941071.1 or WP_011941165.1.
- CTP + H+ + 1,2-dihexadecanoyl-sn-glycerol 3-phosphate → CDP-1,2-dihexadecanoylglycerol + Diphosphate in the cytosol. CDP-diacylglycerol synthetase (n-C16:0) (EC 2.7.7.41), encoded by WP_011938796.1 or WP_041246149.1.
- CDP-1,2-dihexadecanoylglycerol + Glycerol 3-phosphate → CMP + H+ + Phosphatidylglycerophosphate (dihexadecanoyl, n-C16:0) in the cytosol. Phosphatidylglycerol synthase (n-C16:0) (EC 2.7.8.5), encoded by WP_011939350.1.
- H2O + Phosphatidylglycerophosphate (dihexadecanoyl, n-C16:0) → Phosphatidylglycerol (dihexadecanoyl, n-C16:0) + Phosphate in the cytosol. Phosphatidylglycerol phosphate phosphatase (n-C16:0) (EC 3.1.3.27), encoded by WP_011937161.1.
- CDP-1,2-dihexadecanoylglycerol + L-Serine → CMP + H+ + Phosphatidylserine (dihexadecanoyl, n-C16:0) in the cytosol. Phosphatidylserine syntase (n-C16:0) (EC 2.7.8.8), encoded by WP_011940520.1.
- H+ + Phosphatidylserine (dihexadecanoyl, n-C16:0) → CO2 + Phosphatidylethanolamine (dihexadecanoyl, n-C16:0) in the cytosol. Phosphatidylserine decarboxylase (n-C16:0) (EC 4.1.1.65), encoded by WP_011938417.1 or WP_011940521.1.
- H2O + 1,2-dihexadecanoyl-sn-glycerol 3-phosphate → 1,2-Diacyl-sn-glycerol (dihexadecanoyl, n-C16:0) + Phosphate in the cytosol. Phosphatidate phosphatase (n-C16:0) (EC 3.1.3.4), no gene assigned.
- 1,2-Diacyl-sn-glycerol (dihexadecanoyl, n-C16:0) + ATP → ADP + H+ + 1,2-dihexadecanoyl-sn-glycerol 3-phosphate in the cytosol. Diacylglycerol kinase (n-C16:0) (EC 2.7.1.107), encoded by WP_011938528.1 or WP_011938678.1.
- H2O + Hexadecanoyl-phosphate (n-C16:0) → 2 H+ + Hexadecanoate (n-C16:0) + Phosphate in the cytosol. Acylphosphatase (C16:0), encoded by WP_011938223.1.
- H+ + Cis-hexadec-9-enoyl-[acyl-carrier protein] (n-C16:1) + Phosphate → Acyl carrier protein + Hexadecanoyl-phosphate (n-C16:1) in the cytosol. Acyl-(acyl carrier protein):phosphate acyltransferase (C16:1), encoded by WP_011938767.1.
- Glycerol 3-phosphate + Hexadecanoyl-phosphate (n-C16:1) → 1-hexadec-9-enoyl-sn-glycerol 3-phosphate + H+ + Phosphate in the cytosol. Acyl-phosphate:glycerol-3-phosphate acyltransferase (C16:1), encoded by WP_011940710.1.
- 1-hexadec-9-enoyl-sn-glycerol 3-phosphate + Cis-hexadec-9-enoyl-[acyl-carrier protein] (n-C16:1) → Acyl carrier protein + 1,2-dihexadec-9-enoyl-sn-glycerol 3-phosphate in the cytosol. 1-hexadec-7-enoyl-sn-glycerol 3-phosphate O-acyltransferase (n-C16:1) (EC 2.3.1.51), encoded by WP_011939699.1 or WP_011941071.1 or WP_011941165.1.
- CTP + H+ + 1,2-dihexadec-9-enoyl-sn-glycerol 3-phosphate → CDP-1,2-dihexadec-9-enoylglycerol + Diphosphate in the cytosol. CDP-diacylglycerol synthetase (n-C16:1) (EC 2.7.7.41), encoded by WP_011938796.1 or WP_041246149.1.
- CDP-1,2-dihexadec-9-enoylglycerol + Glycerol 3-phosphate → CMP + H+ + Phosphatidylglycerophosphate (dihexadec-9-enoyl, n-C16:1) in the cytosol. Phosphatidylglycerol synthase (n-C16:1) (EC 2.7.8.5), encoded by WP_011939350.1.
- H2O + Phosphatidylglycerophosphate (dihexadec-9-enoyl, n-C16:1) → Phosphatidylglycerol (dihexadec-9-enoyl, n-C16:1) + Phosphate in the cytosol. Phosphatidylglycerol phosphate phosphatase (n-C16:1) (EC 3.1.3.27), encoded by WP_011937161.1.
- CDP-1,2-dihexadec-9-enoylglycerol + L-Serine → CMP + H+ + Phosphatidylserine (dihexadec-9-enoyl, n-C16:1) in the cytosol. Phosphatidylserine syntase (n-C16:1) (EC 2.7.8.8), encoded by WP_011940520.1.
- H+ + Phosphatidylserine (dihexadec-9-enoyl, n-C16:1) → CO2 + Phosphatidylethanolamine (dihexadec-9enoyl, n-C16:1) in the cytosol. Phosphatidylserine decarboxylase (n-C16:1) (EC 4.1.1.65), encoded by WP_011938417.1 or WP_011940521.1.
- H2O + Hexadecanoyl-phosphate (n-C16:1) → 2 H+ + Hexadecenoate (n-C16:1) + Phosphate in the cytosol. Acylphosphatase (C16:1), encoded by WP_011938223.1.
- H+ + Octadecanoyl-ACP (n-C18:0ACP) + Phosphate → Acyl carrier protein + Octadecanoyl-phosphate (n-C18:0) in the cytosol. Acyl-(acyl carrier protein):phosphate acyltransferase (C18:0), encoded by WP_011938767.1.
- Glycerol 3-phosphate + Octadecanoyl-phosphate (n-C18:0) → 1-octadecanoyl-sn-glycerol 3-phosphate + H+ + Phosphate in the cytosol. Acyl-phosphate:glycerol-3-phosphate acyltransferase (C18:0), encoded by WP_011940710.1.
- 1-octadecanoyl-sn-glycerol 3-phosphate + Octadecanoyl-ACP (n-C18:0ACP) → Acyl carrier protein + 1,2-dioctadecanoyl-sn-glycerol 3-phosphate in the cytosol. 1-octadecanoyl-sn-glycerol 3-phosphate O-acyltransferase (n-C18:0) (EC 2.3.1.51), encoded by WP_011939699.1 or WP_011941071.1 or WP_011941165.1.
- CTP + H+ + 1,2-dioctadecanoyl-sn-glycerol 3-phosphate → CDP-1,2-dioctadecanoylglycerol + Diphosphate in the cytosol. CDP-diacylglycerol synthetase (n-C18:0) (EC 2.7.7.41), encoded by WP_011938796.1 or WP_041246149.1.
- CDP-1,2-dioctadecanoylglycerol + Glycerol 3-phosphate → CMP + H+ + Phosphatidylglycerophosphate (dioctadecanoyl, n-C18:0) in the cytosol. Phosphatidylglycerol synthase (n-C18:0) (EC 2.7.8.5), encoded by WP_011939350.1.
- H2O + Phosphatidylglycerophosphate (dioctadecanoyl, n-C18:0) → Phosphatidylglycerol (dioctadecanoyl, n-C18:0) + Phosphate in the cytosol. Phosphatidylglycerol phosphate phosphatase (n-C18:0) (EC 3.1.3.27), encoded by WP_011937161.1.
- CDP-1,2-dioctadecanoylglycerol + L-Serine → CMP + H+ + Phosphatidylserine (dioctadecanoyl, n-C18:0) in the cytosol. Phosphatidylserine syntase (n-C18:0) (EC 2.7.8.8), encoded by WP_011940520.1.
- H+ + Phosphatidylserine (dioctadecanoyl, n-C18:0) → CO2 + Phosphatidylethanolamine (dioctadecanoyl, n-C18:0) in the cytosol. Phosphatidylserine decarboxylase (n-C18:0) (EC 4.1.1.65), encoded by WP_011938417.1 or WP_011940521.1.
- H2O + 1,2-dioctadecanoyl-sn-glycerol 3-phosphate → 1,2-Diacyl-sn-glycerol (dioctadecanoyl, n-C18:0) + Phosphate in the cytosol. Phosphatidate phosphatase (n-C18:0), no gene assigned.
- 1,2-Diacyl-sn-glycerol (dioctadecanoyl, n-C18:0) + ATP → ADP + H+ + 1,2-dioctadecanoyl-sn-glycerol 3-phosphate in the cytosol. Diacylglycerol kinase (n-C18:0), encoded by WP_011938528.1 or WP_011938678.1.
- H+ + Cis-octadec-11-enoyl-[acyl-carrier protein] (n-C18:1) + Phosphate → Acyl carrier protein + Octadecanoyl-phosphate (n-C18:1) in the cytosol. Acyl-(acyl carrier protein):phosphate acyltransferase (C18:1), encoded by WP_011938767.1.
- Glycerol 3-phosphate + Octadecanoyl-phosphate (n-C18:1) → 1-octadec-11-enoyl-sn-glycerol 3-phosphate + H+ + Phosphate in the cytosol. Acyl-phosphate:glycerol-3-phosphate acyltransferase (C18:1), encoded by WP_011940710.1.
- 1-octadec-11-enoyl-sn-glycerol 3-phosphate + Cis-octadec-11-enoyl-[acyl-carrier protein] (n-C18:1) → Acyl carrier protein + 1,2-dioctadec-11-enoyl-sn-glycerol 3-phosphate in the cytosol. 1-octadec-7-enoyl-sn-glycerol 3-phosphate O-acyltransferase (n-C18:1) (EC 2.3.1.51), encoded by WP_011939699.1 or WP_011941071.1 or WP_011941165.1.
- CTP + H+ + 1,2-dioctadec-11-enoyl-sn-glycerol 3-phosphate → CDP-1,2-dioctadec-11-enoylglycerol + Diphosphate in the cytosol. CDP-diacylglycerol synthetase (n-C18:1) (EC 2.7.7.41), encoded by WP_011938796.1 or WP_041246149.1.
- CDP-1,2-dioctadec-11-enoylglycerol + Glycerol 3-phosphate → CMP + H+ + Phosphatidylglycerophosphate (dioctadec-11-enoyl, n-C18:1) in the cytosol. Phosphatidylglycerol synthase (n-C18:1) (EC 2.7.8.5), encoded by WP_011939350.1.
- H2O + Phosphatidylglycerophosphate (dioctadec-11-enoyl, n-C18:1) → Phosphatidylglycerol (dioctadec-11-enoyl, n-C18:1) + Phosphate in the cytosol. Phosphatidylglycerol phosphate phosphatase (n-C18:1) (EC 3.1.3.27), encoded by WP_011937161.1.
- CDP-1,2-dioctadec-11-enoylglycerol + L-Serine → CMP + H+ + Phosphatidylserine (dioctadec-11-enoyl, n-C18:1) in the cytosol. Phosphatidylserine syntase (n-C18:1) (EC 2.7.8.8), encoded by WP_011940520.1.
- H+ + Phosphatidylserine (dioctadec-11-enoyl, n-C18:1) → CO2 + Phosphatidylethanolamine (dioctadec-11-enoyl, n-C18:1) in the cytosol. Phosphatidylserine decarboxylase (n-C18:1) (EC 4.1.1.65), encoded by WP_011938417.1 or WP_011940521.1.
- H2O + 1,2-dioctadec-11-enoyl-sn-glycerol 3-phosphate → 1,2-Diacyl-sn-glycerol (dioctadec-11-enoyl, n-C18:1) + Phosphate in the cytosol. Phosphatidate phosphatase (n-C18:1), no gene assigned.
- 1,2-Diacyl-sn-glycerol (dioctadec-11-enoyl, n-C18:1) + ATP → ADP + H+ + 1,2-dioctadec-11-enoyl-sn-glycerol 3-phosphate in the cytosol. Diacylglycerol kinase (n-C18:1), encoded by WP_011938528.1 or WP_011938678.1.
- H2O + Octadecanoyl-phosphate (n-C18:1) → 2 H+ + Octadecenoate (n-C18:1) + Phosphate in the cytosol. Acylphosphatase (C18:1), encoded by WP_011938223.1.
- 1,2-Diacyl-sn-glycerol (ditetradec-7-enoyl, n-C14:1) + ATP → ADP + H+ + 1,2-ditetradec-7-enoyl-sn-glycerol 3-phosphate in the cytosol. Diacylglycerol kinase (n-C14:1), encoded by WP_011938528.1 or WP_011938678.1.
- Glycerol 3-phosphate + NAD+ ⇌ Dihydroxyacetone phosphate + H+ + NADH in the cytosol. Glycerol-3-phosphate dehydrogenase (NAD) (EC 1.1.1.94), encoded by WP_041245619.1.
- H2O + Phosphatidylglycerophosphate (didodecanoyl, n-C12:0) → Phosphatidylglycerol (didodecanoyl, n-C12:0) + Phosphate in the periplasm. Phosphatidylglycerol phosphate phosphatase (periplasm, n-C14:0) (EC 3.1.3.27), encoded by WP_011937161.1.
- 2 Phosphatidylglycerol (didodecanoyl, n-C12:0) ⇌ Cardiolipin (tetradodecanoyl, n-C12:0) + Glycerol in the periplasm. Cardiolipin synthase (periplasmic, n-C12:0), encoded by WP_011937136.1 or WP_011937867.1.
- Cardiolipin (tetradodecanoyl, n-C12:0) + H2O → H+ + 1,2-didodecanoyl-sn-glycerol 3-phosphate + Phosphatidylglycerol (didodecanoyl, n-C12:0) in the periplasm. Cardiolipin hydrolase (periplasm, n-C12:0), no gene assigned.
- H2O + 1,2-didodecanoyl-sn-glycerol 3-phosphate → 1-dodecanoyl-sn-glycerol 3-phosphate + Dodecanoate (n-C12:0) + H+ in the periplasm. Phospholipase A2 (phosphatidate, n-C12:0) (periplasm) (EC 3.1.1.4), no gene assigned.
- 1-dodecanoyl-sn-glycerol 3-phosphate + H2O → Dodecanoate (n-C12:0) + Glycerol 3-phosphate + H+ in the periplasm. Lysophospholipase L1 (2-acylglycerophosphotidate, n-C12:0) (periplasm) (EC 3.1.1.5), encoded by WP_011938644.1.
- 2 Phosphatidylglycerol (ditetradecanoyl, n-C14:0) ⇌ Cardiolipin (tetratetradecanoyl, n-C14:0) + Glycerol in the periplasm. Cardiolipin synthase (periplasmic, n-C14:0), encoded by WP_011937136.1 or WP_011937867.1.
- Cardiolipin (tetratetradecanoyl, n-C14:0) + H2O → H+ + 1,2-ditetradecanoyl-sn-glycerol 3-phosphate + Phosphatidylglycerol (ditetradecanoyl, n-C14:0) in the periplasm. Cardiolipin hydrolase (periplasm, n-C14:0), no gene assigned.
- H2O + 1,2-ditetradecanoyl-sn-glycerol 3-phosphate → 1-tetradecanoyl-sn-glycerol 3-phosphate + H+ + Tetradecanoate (n-C14:0) in the periplasm. Phospholipase A2 (phosphatidate, n-C14:0) (periplasm) (EC 3.1.1.4), no gene assigned.
- 1-tetradecanoyl-sn-glycerol 3-phosphate + H2O → Glycerol 3-phosphate + H+ + Tetradecanoate (n-C14:0) in the periplasm. Lysophospholipase L1 (2-acylglycerophosphotidate, n-C14:0) (periplasm) (EC 3.1.1.5), encoded by WP_011938644.1.
- 2 Phosphatidylglycerol (ditetradec-7-enoyl, n-C14:1) ⇌ Cardiolipin (tetratetradec-7-enoyl, n-C14:1) + Glycerol in the periplasm. Cardiolipin synthase (periplasmic, n-C14:1), encoded by WP_011937136.1 or WP_011937867.1.
- Cardiolipin (tetratetradec-7-enoyl, n-C14:1) + H2O → H+ + 1,2-ditetradec-7-enoyl-sn-glycerol 3-phosphate + Phosphatidylglycerol (ditetradec-7-enoyl, n-C14:1) in the periplasm. Cardiolipin hydrolase (periplasm, n-C14:1), no gene assigned.
- H2O + 1,2-ditetradec-7-enoyl-sn-glycerol 3-phosphate → 1,2-Diacyl-sn-glycerol (ditetradec-7-enoyl, n-C14:1) + Phosphate in the periplasm. Phosphatidate phosphatase (periplasmic, n-C14:1), no gene assigned.
- H2O + 1,2-ditetradec-7-enoyl-sn-glycerol 3-phosphate → 1-tetradec-7-enoyl-sn-glycerol 3-phosphate + H+ + Tetradecenoate (n-C14:1) in the periplasm. Phospholipase A2 (phosphatidate, n-C14:1) (periplasm) (EC 3.1.1.4), no gene assigned.
- 1-tetradec-7-enoyl-sn-glycerol 3-phosphate + H2O → Glycerol 3-phosphate + H+ + Tetradecenoate (n-C14:1) in the periplasm. Lysophospholipase L1 (2-acylglycerophosphotidate, n-C14:1) (periplasm) (EC 3.1.1.5), encoded by WP_011938644.1.
- 2 Phosphatidylglycerol (dihexadecanoyl, n-C16:0) ⇌ Cardiolipin (tetrahexadecanoyl, n-C16:0) + Glycerol in the periplasm. Cardiolipin synthase (periplasmic, n-C16:0), encoded by WP_011937136.1 or WP_011937867.1.
- Cardiolipin (tetrahexadecanoyl, n-C16:0) + H2O → H+ + 1,2-dihexadecanoyl-sn-glycerol 3-phosphate + Phosphatidylglycerol (dihexadecanoyl, n-C16:0) in the periplasm. Cardiolipin hydrolase (periplasm, n-C16:0), no gene assigned.
- H2O + 1,2-dihexadecanoyl-sn-glycerol 3-phosphate → 1-hexadecanoyl-sn-glycerol 3-phosphate + H+ + Hexadecanoate (n-C16:0) in the periplasm. Phospholipase A2 (phosphatidate, n-C16:0) (periplasm) (EC 3.1.1.4), no gene assigned.
- 1-hexadecanoyl-sn-glycerol 3-phosphate + H2O → Glycerol 3-phosphate + H+ + Hexadecanoate (n-C16:0) in the periplasm. Lysophospholipase L1 (2-acylglycerophosphotidate, n-C16:0) (periplasm) (EC 3.1.1.5), encoded by WP_011938644.1.
- 2 Phosphatidylglycerol (dihexadec-9-enoyl, n-C16:1) ⇌ Cardiolipin (tetrahexadec-9-enoyl, n-C16:1) + Glycerol in the periplasm. Cardiolipin synthase (periplasmic, n-C16:1), encoded by WP_011937136.1 or WP_011937867.1.
- Cardiolipin (tetrahexadec-9-enoyl, n-C16:1) + H2O → H+ + 1,2-dihexadec-9-enoyl-sn-glycerol 3-phosphate + Phosphatidylglycerol (dihexadec-9-enoyl, n-C16:1) in the periplasm. Cardiolipin hydrolase (periplasm, n-C16:1), no gene assigned.
- H2O + 1,2-dihexadec-9-enoyl-sn-glycerol 3-phosphate → 1-hexadec-9-enoyl-sn-glycerol 3-phosphate + H+ + Hexadecenoate (n-C16:1) in the periplasm. Phospholipase A2 (phosphatidate, n-C16:1) (periplasm), no gene assigned.
- 1-hexadec-9-enoyl-sn-glycerol 3-phosphate + H2O → Glycerol 3-phosphate + H+ + Hexadecenoate (n-C16:1) in the periplasm. Lysophospholipase L1 (2-acylglycerophosphotidate, n-C16:1) (periplasm), encoded by WP_011938644.1.
- 2 Phosphatidylglycerol (dioctadecanoyl, n-C18:0) ⇌ Cardiolipin (tetraoctadecanoyl, n-C18:0) + Glycerol in the periplasm. Cardiolipin synthase (periplasmic, n-C18:0), encoded by WP_011937136.1 or WP_011937867.1.
- Cardiolipin (tetraoctadecanoyl, n-C18:0) + H2O → H+ + 1,2-dioctadecanoyl-sn-glycerol 3-phosphate + Phosphatidylglycerol (dioctadecanoyl, n-C18:0) in the periplasm. Cardiolipin hydrolase (periplasm, n-C18:0), no gene assigned.
- H2O + 1,2-dioctadecanoyl-sn-glycerol 3-phosphate → 1-octadecanoyl-sn-glycerol 3-phosphate + H+ + Octadecanoate (n-C18:0) in the periplasm. Phospholipase A2 (phosphatidate, n-C18:0) (periplasm) (EC 3.1.1.4), no gene assigned.
- 1-octadecanoyl-sn-glycerol 3-phosphate + H2O → Glycerol 3-phosphate + H+ + Octadecanoate (n-C18:0) in the periplasm. Lysophospholipase L1 (2-acylglycerophosphotidate, n-C18:0) (periplasm) (EC 3.1.1.5), encoded by WP_011938644.1.
- 2 Phosphatidylglycerol (dioctadec-11-enoyl, n-C18:1) ⇌ Cardiolipin (tetraoctadec-11-enoyl, n-C18:1) + Glycerol in the periplasm. Cardiolipin synthase (periplasmic, n-C18:1), encoded by WP_011937136.1 or WP_011937867.1.
- Cardiolipin (tetraoctadec-11-enoyl, n-C18:1) + H2O → H+ + 1,2-dioctadec-11-enoyl-sn-glycerol 3-phosphate + Phosphatidylglycerol (dioctadec-11-enoyl, n-C18:1) in the periplasm. Cardiolipin hydrolase (periplasm, n-C18:1), no gene assigned.
- H2O + 1,2-dioctadec-11-enoyl-sn-glycerol 3-phosphate → 1-octadec-11-enoyl-sn-glycerol 3-phosphate + H+ + Octadecenoate (n-C18:1) in the periplasm. Phospholipase A2 (phosphatidate, n-C18:1) (periplasm), no gene assigned.
- 1-octadec-11-enoyl-sn-glycerol 3-phosphate + H2O → Glycerol 3-phosphate + H+ + Octadecenoate (n-C18:1) in the periplasm. Lysophospholipase L1 (2-acylglycerophosphotidate, n-C18:1) (periplasm), encoded by WP_011938644.1.
- H2O + Phosphatidylglycerophosphate (ditetradecanoyl, n-C14:0) → Phosphatidylglycerol (ditetradecanoyl, n-C14:0) + Phosphate in the periplasm. Phosphatidylglycerol phosphate phosphatase (periplasm, n-C14:0), encoded by WP_011937161.1.
- H2O + Phosphatidylglycerophosphate (ditetradec-7-enoyl, n-C14:1) → Phosphatidylglycerol (ditetradec-7-enoyl, n-C14:1) + Phosphate in the periplasm. Phosphatidylglycerol phosphate phosphatase (periplasm, n-C14:1), encoded by WP_011937161.1.
- H2O + Phosphatidylglycerophosphate (dihexadecanoyl, n-C16:0) → Phosphatidylglycerol (dihexadecanoyl, n-C16:0) + Phosphate in the periplasm. Phosphatidylglycerol phosphate phosphatase (periplasm, n-C16:0) (EC 3.1.3.27), encoded by WP_011937161.1.
- H2O + Phosphatidylglycerophosphate (dihexadec-9-enoyl, n-C16:1) → Phosphatidylglycerol (dihexadec-9-enoyl, n-C16:1) + Phosphate in the periplasm. Phosphatidylglycerol phosphate phosphatase (periplasm, n-C16:1) (EC 3.1.3.27), encoded by WP_011937161.1.
- H2O + Phosphatidylglycerophosphate (dioctadecanoyl, n-C18:0) → Phosphatidylglycerol (dioctadecanoyl, n-C18:0) + Phosphate in the periplasm. Phosphatidylglycerol phosphate phosphatase (periplasm, n-C18:0) (EC 3.1.3.27), encoded by WP_011937161.1.
- H2O + Phosphatidylglycerophosphate (dioctadec-11-enoyl, n-C18:1) → Phosphatidylglycerol (dioctadec-11-enoyl, n-C18:1) + Phosphate in the periplasm. Phosphatidylglycerol phosphate phosphatase (periplasm, n-C18:1) (EC 3.1.3.27), encoded by WP_011937161.1.
- H2O + Phosphatidylethanolamine (didodecanoyl, n-C12:0) → 1-Acyl-sn-glycero-3-phosphoethanolamine (n-C12:0) + Dodecanoate (n-C12:0) + H+ in the periplasm. Phospholipase A2 (phosphatidylethanolamine, n-C12:0) (periplasm), no gene assigned.
- 1-Acyl-sn-glycero-3-phosphoethanolamine (n-C12:0) + H2O → Dodecanoate (n-C12:0) + Sn-Glycero-3-phosphoethanolamine + H+ in the periplasm. Lysophospholipase L1 (2-acylglycerophosphoethanolamine, n-C12:0) (periplasm), encoded by WP_011938644.1.
- H2O + Phosphatidylethanolamine (ditetradecanoyl, n-C14:0) → 1-Acyl-sn-glycero-3-phosphoethanolamine (n-C14:0) + H+ + Tetradecanoate (n-C14:0) in the periplasm. Phospholipase A2 (phosphatidylethanolamine, n-C14:0) (periplasm), no gene assigned.
- 1-Acyl-sn-glycero-3-phosphoethanolamine (n-C14:0) + H2O → Sn-Glycero-3-phosphoethanolamine + H+ + Tetradecanoate (n-C14:0) in the periplasm. Lysophospholipase L1 (2-acylglycerophosphoethanolamine, n-C14:0) (periplasm), encoded by WP_011938644.1.
- H2O + Phosphatidylethanolamine (ditetradec-7-enoyl, n-C14:1) → 1-Acyl-sn-glycero-3-phosphoethanolamine (n-C14:1) + H+ + Tetradecenoate (n-C14:1) in the periplasm. Phospholipase A2 (phosphatidylethanolamine, n-C14:1) (periplasm), no gene assigned.
- 1-Acyl-sn-glycero-3-phosphoethanolamine (n-C14:1) + H2O → Sn-Glycero-3-phosphoethanolamine + H+ + Tetradecenoate (n-C14:1) in the periplasm. Lysophospholipase L1 (2-acylglycerophosphoethanolamine, n-C14:1) (periplasm), encoded by WP_011938644.1.
- H2O + Phosphatidylethanolamine (dihexadecanoyl, n-C16:0) → 1-Acyl-sn-glycero-3-phosphoethanolamine (n-C16:0) + H+ + Hexadecanoate (n-C16:0) in the periplasm. Phospholipase A2 (phosphatidylethanolamine, n-C16:0) (periplasm), no gene assigned.
- 1-Acyl-sn-glycero-3-phosphoethanolamine (n-C16:0) + H2O → Sn-Glycero-3-phosphoethanolamine + H+ + Hexadecanoate (n-C16:0) in the periplasm. Lysophospholipase L1 (2-acylglycerophosphoethanolamine, n-C16:0) (periplasm), encoded by WP_011938644.1.
- H2O + Phosphatidylethanolamine (dihexadec-9enoyl, n-C16:1) → 1-Acyl-sn-glycero-3-phosphoethanolamine (n-C16:1) + H+ + Hexadecenoate (n-C16:1) in the periplasm. Phospholipase A2 (phosphatidylethanolamine, n-C16:1) (periplasm), no gene assigned.
- 1-Acyl-sn-glycero-3-phosphoethanolamine (n-C16:1) + H2O → Sn-Glycero-3-phosphoethanolamine + H+ + Hexadecenoate (n-C16:1) in the periplasm. Lysophospholipase L1 (2-acylglycerophosphoethanolamine, n-C16:1) (periplasm), encoded by WP_011938644.1.
- H2O + Phosphatidylethanolamine (dioctadecanoyl, n-C18:0) → 1-Acyl-sn-glycero-3-phosphoethanolamine (n-C18:0) + H+ + Octadecanoate (n-C18:0) in the periplasm. Phospholipase A2 (phosphatidylethanolamine, n-C18:0) (periplasm), no gene assigned.
- 1-Acyl-sn-glycero-3-phosphoethanolamine (n-C18:0) + H2O → Sn-Glycero-3-phosphoethanolamine + H+ + Octadecanoate (n-C18:0) in the periplasm. Lysophospholipase L1 (2-acylglycerophosphoethanolamine, n-C18:0) (periplasm), encoded by WP_011938644.1.
- H2O + Phosphatidylethanolamine (dioctadec-11-enoyl, n-C18:1) → 1-Acyl-sn-glycero-3-phosphoethanolamine (n-C18:1) + H+ + Octadecenoate (n-C18:1) in the periplasm. Phospholipase A2 (phosphatidylethanolamine, n-C18:1) (periplasm), no gene assigned.
- 1-Acyl-sn-glycero-3-phosphoethanolamine (n-C18:1) + H2O → Sn-Glycero-3-phosphoethanolamine + H+ + Octadecenoate (n-C18:1) in the periplasm. Lysophospholipase L1 (2-acylglycerophosphoethanolamine, n-C18:1) (periplasm), encoded by WP_011938644.1.

Genes: WP_011938767.1, WP_011939699.1, WP_011941165.1, WP_011941071.1, WP_011940710.1, WP_011938223.1, WP_011937136.1, WP_011937867.1, WP_011938528.1, WP_011938678.1, WP_011938796.1, WP_041246149.1, WP_041245619.1, WP_011938644.1, WP_011937161.1, WP_011939350.1, WP_011938417.1, WP_011940521.1, WP_011940520.1